A KEGG organism pathway
Organism: Naasia aerilata (Prokaryotes > Bacteria > Actinomycetota > Naasia)
The steps and any description are KEGG's general ones. This genome's genes are matched to them by orthology.
Only part of this genome's gene assignments is listed here.

Reaction sequence 1 (genes listed for only part of it)
1) Glycine + Lipoylprotein => [Protein]-S8-aminomethyldihydrolipoyllysine + CO2. Reaction R03425.
2) [Protein]-S8-aminomethyldihydrolipoyllysine + Tetrahydrofolate <=> Dihydrolipoylprotein + 5,10-Methylenetetrahydrofolate + Ammonia (R04125, EC 2.1.2.10). Catalysed by glycine cleavage system T protein (aminomethyltransferase): gcvT_1 (GCM126_05280).
3) Dihydrolipoylprotein <=> Lipoylprotein. Dihydrolipoylprotein + NAD+ <=> Lipoylprotein + NADH + H+ (R03815, EC 1.8.1.4). Catalysed by dihydrolipoyl dehydrogenase: pdhD (GCM126_27170).
4) From the substrate of step 2: Glycine + Tetrahydrofolate => Ammonia + 5,10-Methylenetetrahydrofolate. Glycine + Tetrahydrofolate + NAD+ <=> 5,10-Methylenetetrahydrofolate + Ammonia + CO2 + NADH + H+ (R01221, EC 1.4.1.27). Catalysed by dihydrolipoyl dehydrogenase: pdhD; glycine cleavage system T protein (aminomethyltransferase): gcvT_1; glycine cleavage system H protein: gcvH (GCM126_05270).

Further reactions
* Enzyme N6-(dihydrolipoyl)lysine <=> Enzyme N6-(lipoyl)lysine. Enzyme N6-(dihydrolipoyl)lysine + NAD+ <=> Enzyme N6-(lipoyl)lysine + NADH + H+ (R07618, EC 1.8.1.4). Catalysed by dihydrolipoyl dehydrogenase: pdhD.
* Links Enzyme N6-(dihydrolipoyl)lysine + 2-Methylpropanoyl-CoA and [Dihydrolipoyllysine-residue (2-methylpropanoyl)transferase] S-(2-methylpropanoyl)dihydrolipoyllysine. 2-Methylpropanoyl-CoA + Enzyme N6-(dihydrolipoyl)lysine <=> CoA + [Dihydrolipoyllysine-residue (2-methylpropanoyl)transferase] S-(2-methylpropanoyl)dihydrolipoyllysine (R02662, EC 2.3.1.168). Catalysed by 2-oxoisovalerate dehydrogenase E2 component (dihydrolipoyl transacylase): pdhC (GCM126_12530).
* Links Enzyme N6-(dihydrolipoyl)lysine + (S)-2-Methylbutanoyl-CoA and [Dihydrolipoyllysine-residue (2-methylpropanoyl)transferase] S-(2-methylbutanoyl)dihydrolipoyllysine. (S)-2-Methylbutanoyl-CoA + Enzyme N6-(dihydrolipoyl)lysine <=> CoA + [Dihydrolipoyllysine-residue (2-methylpropanoyl)transferase] S-(2-methylbutanoyl)dihydrolipoyllysine (R03174, EC 2.3.1.168). Catalysed by 2-oxoisovalerate dehydrogenase E2 component (dihydrolipoyl transacylase): pdhC.
* Links Enzyme N6-(dihydrolipoyl)lysine + 3-Methylbutanoyl-CoA and [Dihydrolipoyllysine-residue (2-methylpropanoyl)transferase] S-(3-methylbutanoyl)dihydrolipoyllysine. 3-Methylbutanoyl-CoA + Enzyme N6-(dihydrolipoyl)lysine <=> CoA + [Dihydrolipoyllysine-residue (2-methylpropanoyl)transferase] S-(3-methylbutanoyl)dihydrolipoyllysine (R04097, EC 2.3.1.168). Catalysed by 2-oxoisovalerate dehydrogenase E2 component (dihydrolipoyl transacylase): pdhC.
* 2-Oxoglutarate + Thiamin diphosphate => 3-Carboxy-1-hydroxypropyl-ThPP. 2-Oxoglutarate + Thiamin diphosphate <=> 3-Carboxy-1-hydroxypropyl-ThPP + CO2 (R00621, EC 1.2.4.2). Catalysed by multifunctional 2-oxoglutarate metabolism enzyme: kgd (GCM126_02100).
* 3-Carboxy-1-hydroxypropyl-ThPP + Enzyme N6-(lipoyl)lysine <=> [Dihydrolipoyllysine-residue succinyltransferase] S-succinyldihydrolipoyllysine + Thiamin diphosphate (R03316, EC 1.2.4.2). Catalysed by multifunctional 2-oxoglutarate metabolism enzyme: kgd.
* Links Thiamin diphosphate + 3-Methyl-2-oxobutanoic acid and 2-Methyl-1-hydroxypropyl-ThPP. 3-Methyl-2-oxobutanoic acid + Thiamin diphosphate <=> 2-Methyl-1-hydroxypropyl-ThPP + CO2 (R07599, EC 1.2.4.4). Catalysed by 2-oxoisovalerate dehydrogenase E1 component subunit alpha: pdhA (GCM126_12550); 2-oxoisovalerate dehydrogenase E1 component subunit beta: GCM126_12540.
* Links 2-Methyl-1-hydroxypropyl-ThPP + Enzyme N6-(lipoyl)lysine and Thiamin diphosphate + [Dihydrolipoyllysine-residue (2-methylpropanoyl)transferase] S-(2-methylpropanoyl)dihydrolipoyllysine. 2-Methyl-1-hydroxypropyl-ThPP + Enzyme N6-(lipoyl)lysine <=> [Dihydrolipoyllysine-residue (2-methylpropanoyl)transferase] S-(2-methylpropanoyl)dihydrolipoyllysine + Thiamin diphosphate (R07600, EC 1.2.4.4). Catalysed by 2-oxoisovalerate dehydrogenase E1 component subunit alpha: pdhA; 2-oxoisovalerate dehydrogenase E1 component subunit beta: GCM126_12540.
* Links Thiamin diphosphate + 4-Methyl-2-oxopentanoate and 3-Methyl-1-hydroxybutyl-ThPP. 4-Methyl-2-oxopentanoate + Thiamin diphosphate <=> 3-Methyl-1-hydroxybutyl-ThPP + CO2 (R07601, EC 1.2.4.4). Catalysed by 2-oxoisovalerate dehydrogenase E1 component subunit alpha: pdhA; 2-oxoisovalerate dehydrogenase E1 component subunit beta: GCM126_12540.
* Links 3-Methyl-1-hydroxybutyl-ThPP + Enzyme N6-(lipoyl)lysine and Thiamin diphosphate + [Dihydrolipoyllysine-residue (2-methylpropanoyl)transferase] S-(3-methylbutanoyl)dihydrolipoyllysine. 3-Methyl-1-hydroxybutyl-ThPP + Enzyme N6-(lipoyl)lysine <=> [Dihydrolipoyllysine-residue (2-methylpropanoyl)transferase] S-(3-methylbutanoyl)dihydrolipoyllysine + Thiamin diphosphate (R07602, EC 1.2.4.4). Catalysed by 2-oxoisovalerate dehydrogenase E1 component subunit alpha: pdhA; 2-oxoisovalerate dehydrogenase E1 component subunit beta: GCM126_12540.
* Links Thiamin diphosphate + (S)-3-Methyl-2-oxopentanoic acid and 2-Methyl-1-hydroxybutyl-ThPP. (S)-3-Methyl-2-oxopentanoic acid + Thiamin diphosphate <=> 2-Methyl-1-hydroxybutyl-ThPP + CO2 (R07603, EC 1.2.4.4). Catalysed by 2-oxoisovalerate dehydrogenase E1 component subunit alpha: pdhA; 2-oxoisovalerate dehydrogenase E1 component subunit beta: GCM126_12540.
* Links 2-Methyl-1-hydroxybutyl-ThPP + Enzyme N6-(lipoyl)lysine and Thiamin diphosphate + [Dihydrolipoyllysine-residue (2-methylpropanoyl)transferase] S-(2-methylbutanoyl)dihydrolipoyllysine. 2-Methyl-1-hydroxybutyl-ThPP + Enzyme N6-(lipoyl)lysine <=> [Dihydrolipoyllysine-residue (2-methylpropanoyl)transferase] S-(2-methylbutanoyl)dihydrolipoyllysine + Thiamin diphosphate (R07604, EC 1.2.4.4). Catalysed by 2-oxoisovalerate dehydrogenase E1 component subunit alpha: pdhA; 2-oxoisovalerate dehydrogenase E1 component subunit beta: GCM126_12540.
* [Dihydrolipoyllysine-residue succinyltransferase] S-succinyldihydrolipoyllysine => Succinyl-CoA + Enzyme N6-(dihydrolipoyl)lysine. Succinyl-CoA + Enzyme N6-(dihydrolipoyl)lysine <=> CoA + [Dihydrolipoyllysine-residue succinyltransferase] S-succinyldihydrolipoyllysine (R02570, EC 2.3.1.61). Catalysed by multifunctional 2-oxoglutarate metabolism enzyme: kgd.
* (R)-Lipoate => Lipoyl-AMP. ATP + (R)-Lipoate <=> Diphosphate + Lipoyl-AMP (R07770, EC 6.3.1.20). Catalysed by lipoate---protein ligase: GCM126_13650.
* Octanoic acid => [Lipoyl-carrier protein E2]-N6-octanoyl-L-lysine. ATP + Octanoic acid + Lipoyl-carrier protein E2 <=> [Lipoyl-carrier protein E2]-N6-octanoyl-L-lysine + AMP + Diphosphate (R12429, EC 6.3.1.20). Catalysed by lipoate---protein ligase: GCM126_13650.
* (R)-Lipoate => Lipoylprotein. ATP + (R)-Lipoate + Glycine cleavage system H <=> Lipoylprotein + AMP + Diphosphate (R12433, EC 6.3.1.20). Catalysed by lipoate---protein ligase: GCM126_13650.
* Dihydrolipoate => Dihydrolipoyl-AMP. ATP + Dihydrolipoate <=> Dihydrolipoyl-AMP + Diphosphate (R12434). Catalysed by lipoate---protein ligase: GCM126_13650.
* (R)-Lipoate => Enzyme N6-(lipoyl)lysine. ATP + (R)-Lipoate + Lipoyl-carrier protein E2 <=> Enzyme N6-(lipoyl)lysine + AMP + Diphosphate (R12449, EC 6.3.1.20). Catalysed by lipoate---protein ligase: GCM126_13650.

The pathway described above: Lipoic acid metabolism - Naasia aerilata
KEGG pathway naei00785
Class: Metabolism > Metabolism of cofactors and vitamins
